One subsystem of Path2Models BMID000000141456, a genome-scale metabolic model of Aspergillus clavatus (strain ATCC 1007 / CBS 513.65 / DSM 816 / NCTC 3887 / NRRL 1): 22 reactions and 18 genes.
The model assigns no subsystems; reactions are grouped by the KEGG pathway of their KEGG reaction, so a group may be only a fragment of its pathway. Arrows are two-way because the pipeline did not curate directions.

reaction | equation | compartment | EC | gene rule | PMID
2-Acetolactate methylmutase | 3-hydroxy-3-methyl-2-oxobutanoate <=> 2-acetyllactate | intracellular | 1.1.1.86, 5.4.99.3 | ACLA_041940 | -
pyruvate:pyruvate acetaldehydetransferase (decarboxylating) | H(+) + 2 pyruvate <=> CO(2) + 2-acetyllactate | intracellular | 2.2.1.6, 4.1.3.18 | ACLA_038210 or ACLA_046530 or ACLA_098730 | -
(2R,3S)-3-methylmalate:NAD+ oxidoreductase | NADH(2-) + CO(2) + 2-oxobutanoate <=> D-erythro-3-methylmalate(2-) + NAD(+) | intracellular | 1.1.1.85, 1.1.1.n5 | leu2A [ACLA_019590] or ACLA_086890 | -
3-Isopropylmalate:NAD+ oxidoreductase | H(+) + NADH(2-) + (2S)-2-isopropyl-3-oxosuccinate(2-) <=> NAD(+) + (2R,3S)-3-isopropylmalate(2-) | intracellular | 1.1.1.85 | leu2A [ACLA_019590] or ACLA_086890 | -
3-Isopropylmalate hydro-lyase | (2R,3S)-3-isopropylmalate(2-) <=> 2-isopropylmaleate(2-) + H2O | intracellular | 4.2.1.33 | luA [ACLA_070230] | -
2-Isopropylmalate hydro-lyase | (2S)-2-isopropylmalate(2-) <=> 2-isopropylmaleate(2-) + H2O | intracellular | 4.2.1.33 | luA [ACLA_070230] | -
L-leucine:NAD+ oxidoreductase (deaminating) | H(+) + NADH(2-) + NH4(+) + 4-methyl-2-oxopentanoate <=> L-leucine zwitterion + H2O + NAD(+) | intracellular | 1.4.1.9 | ACLA_032830 or ACLA_045480 or ACLA_069440 or ACLA_093740 | -
L-Leucine:2-oxoglutarate aminotransferase | 4-methyl-2-oxopentanoate + L-glutamate <=> L-leucine zwitterion + 2-oxoglutarate | intracellular | 2.6.1.42, 2.6.1.6, 2.6.1.67 | ACLA_032830 or ACLA_045480 or ACLA_069440 or ACLA_093740 | -
L-Valine:2-oxoglutarate aminotransferase | 3-methyl-2-oxobutanoate + L-glutamate <=> L-valine zwitterion + 2-oxoglutarate | intracellular | 2.6.1.42, 2.6.1.6 | ACLA_032830 or ACLA_045480 or ACLA_069440 or ACLA_093740 | -
L-Isoleucine:2-oxoglutarate aminotransferase | 2-oxoglutarate + L-isoleucine zwitterion <=> (S)-3-methyl-2-oxovalerate + L-glutamate | intracellular | 2.6.1.42, 2.6.1.67 | ACLA_032830 or ACLA_045480 or ACLA_069440 or ACLA_093740 | -
(R)-2,3-Dihydroxy-3-methylpentanoate hydro-lyase | H2O + (S)-3-methyl-2-oxovalerate <=> (2R,3R)-2,3-dihydroxy-3-methylpentanoate | intracellular | 4.2.1.9 | ilv3C [ACLA_027260] or ilv3B [ACLA_031070] or ilv3 [ACLA_073390] or ACLA_075250 | -
(R)-2,3-Dihydroxy-3-methylpentanoate:NADP+ oxidoreductase (isomerizing) | H(+) + (R)-3-hydroxy-3-methyl-2-oxopentanoate + NADPH <=> (2R,3R)-2,3-dihydroxy-3-methylpentanoate + NADP(+) | intracellular | 1.1.1.86 | ACLA_041940 | -
(R)-2,3-Dihydroxy-3-methylbutanoate:NADP+ oxidoreductase (isomerizing) | H(+) + 3-hydroxy-3-methyl-2-oxobutanoate + NADPH <=> NADP(+) + 2,3-dihydroxy-3-methylbutanoate | intracellular | 1.1.1.86 | ACLA_041940 | -
2,3-Dihydroxy-3-methylbutanoate hydro-lyase | 2,3-dihydroxy-3-methylbutanoate <=> H2O + 3-methyl-2-oxobutanoate | intracellular | 4.2.1.9 | ilv3C [ACLA_027260] or ilv3B [ACLA_031070] or ilv3 [ACLA_073390] or ACLA_075250 | -
acetyl-CoA:3-methyl-2-oxobutanoate C-acetyltransferase (thioester-hydrolysing, carboxymethyl-forming) | H2O + acetyl-CoA(4-) + 3-methyl-2-oxobutanoate <=> H(+) + CoA + (2S)-2-isopropylmalate(2-) | intracellular | 2.3.3.13, 4.1.3.12 | ACLA_020350 | -
L-Valine:pyruvate aminotransferase | 3-methyl-2-oxobutanoate + L-alanine zwitterion <=> L-valine zwitterion + pyruvate | intracellular | 2.6.1.66 | ACLA_032830 or ACLA_045480 or ACLA_069440 or ACLA_093740 | -
pyruvate:2-oxobutanoate acetaldehydetransferase (decarboxylating) | H(+) + 2-oxobutanoate + pyruvate <=> (S)-2-hydroxy-2-ethyl-3-oxobutanoate + CO(2) | intracellular | 2.2.1.6, 4.1.3.18 | ACLA_038210 or ACLA_046530 or ACLA_098730 | -
(S)-2-Aceto-2-hydroxybutanoate:NADP+ oxidoreductase (isomerizing) | (S)-2-hydroxy-2-ethyl-3-oxobutanoate <=> (R)-3-hydroxy-3-methyl-2-oxopentanoate | intracellular | 1.1.1.86, 5.4.99.3 | ACLA_041940 | -
R01652 | H(+) + (2S)-2-isopropyl-3-oxosuccinate(2-) <=> CO(2) + 4-methyl-2-oxopentanoate | intracellular | 1.1.1.85 | leu2A [ACLA_019590] or ACLA_086890 | -
L-Valine:NAD+ oxidoreductase(deaminating) | H(+) + NADH(2-) + NH4(+) + 3-methyl-2-oxobutanoate <=> L-valine zwitterion + H2O + NAD(+) | intracellular | 1.4.1.23, 1.4.1.9 | ACLA_032830 or ACLA_045480 or ACLA_069440 or ACLA_093740 | -
L-Isoleucine:NAD+ oxidoreductase(deaminating) | H2O + L-isoleucine zwitterion + NAD(+) <=> H(+) + NADH(2-) + NH4(+) + (S)-3-methyl-2-oxovalerate | intracellular | 1.4.1.9 | ACLA_032830 or ACLA_045480 or ACLA_069440 or ACLA_093740 | -
L-threonine ammonia-lyase (2-oxobutanoate-forming) | NH4(+) + 2-oxobutanoate <=> L-threonine zwitterion | intracellular | 4.3.1.19 | ACLA_041930 or ACLA_047500 | -

Genes: ACLA_041930, ACLA_047500, ACLA_032830, ACLA_045480, ACLA_069440, ACLA_093740, leu2A, ACLA_086890, ACLA_041940, luA, ACLA_020350, ilv3C, ilv3B, ilv3, ACLA_075250, ACLA_038210, ACLA_046530, ACLA_098730

Subsystem: Valine, leucine and isoleucine biosynthesis